CPT2: predicted functional interactions
Reactome functional interaction network. Organism: Homo sapiens.

CPT2 has a predicted functional interaction (classifier score) with ACADVL (0.89), CRAT (0.89).